AGORA2 Helicobacter apodemus SCJK1: Arginine and proline metabolism
Organism: Helicobacter apodemus SCJK1
19 reactions and 19 genes.
Reactions are grouped by the subsystem they have in other AGORA2 strains.

- 5-Deoxyadenosine + Water -> 5-deoxyribose + Adenine in the cytoplasm. 5-deoxyadenosine nuclosidase, no gene assigned.
- N(2)-acetyl-L-ornithine + 2-Oxoglutarate <-> 2-acetamido-5-oxopentanoate + L-glutamate in the cytoplasm. acetylornithine transaminase (EC 2.6.1.11), encoded by CDV25_RS07115.
- ATP + L-glutamate -> ADP + L-Glutamate 5-phosphate in the cytoplasm. glutamate 5-kinase (EC 2.7.2.11), encoded by CDV25_RS03050.
- L-Glutamate 5-phosphate + proton + Nicotinamide adenine dinucleotide phosphate - reduced <-> L-Glutamate 5-semialdehyde + Nicotinamide adenine dinucleotide phosphate + hydrogenphosphate in the cytoplasm. Glutamate-5-semialdehyde dehydrogenase, reversible (EC 1.2.1.41), encoded by CDV25_RS06145.
- N(2)-acetyl-L-ornithine + L-glutamate <-> N-acetyl-L-glutamate(2-) + Ornithine in the cytoplasm. ornithine transacetylase (EC 2.3.1.35), encoded by CDV25_RS03545.
- N-acetyl-L-glutamate(2-) + ATP -> N-acetyl-L-gamma-glutamyl phosphate(3-) + ADP in the cytoplasm. acetylglutamate kinase (EC 2.7.2.8), encoded by CDV25_RS07075.
- 4-Guanidinobutanamide + Water -> 4-Guanidinobutanoate + Ammonium in the cytoplasm. amidase (EC 3.5.1.4), encoded by CDV25_RS08465.
- Water + 2-Phenylacetamide -> Ammonium + phenylacetate in the cytoplasm. amidase (EC 3.5.1.4), encoded by CDV25_RS08465.
- Acetamide + Water -> Acetate + Ammonium in the cytoplasm. amidase (EC 3.5.1.4), encoded by CDV25_RS08465.
- Acrylamide + Water -> acrylate + Ammonium in the cytoplasm. amidase (EC 3.5.1.4), encoded by CDV25_RS08465.
- L-arginine + proton -> agmatinium(2+) + Carbon dioxide in the cytoplasm. arginine decarboxylase (EC 4.1.1.19), encoded by CDV25_RS03440.
- agmatinium(2+) + Water -> N-Carbamoylputrescine + Ammonium in the cytoplasm. Agmantine deiminase (EC 3.5.3.12), encoded by CDV25_RS09190.
- 2-Oxoglutarate + erythro-4-hydroxy-L-glutamate(1-) -> 4-hydroxy-2-oxoglutarate(2-) + L-glutamate in the cytoplasm. L-Erythro-4-Hydroxyglutamate:2-Oxoglutarate Aminotransferase (EC 2.6.1.1), encoded by CDV25_RS02840 or CDV25_RS09045.
- 4-hydroxy-2-oxoglutarate(2-) <-> glyoxylate + Pyruvate in the cytoplasm. 2-dehydro-3-deoxy-phosphogluconate aldolase (EC 4.1.2.14), encoded by CDV25_RS03710 and CDV25_RS03710.
- Nicotinamide adenine dinucleotide phosphate + L-proline <-> 1-Pyrroline-5-carboxylate + 2 proton + Nicotinamide adenine dinucleotide phosphate - reduced in the cytoplasm. L-ProlineNADP+ 5-oxidoreductase (EC 1.5.1.2), encoded by CDV25_RS07090.
- Nicotinamide adenine dinucleotide + L-proline -> 1-Pyrroline-5-carboxylate + 2 proton + Nicotinamide adenine dinucleotide - reduced in the cytoplasm. L-ProlineNAD+ 5-Oxidoreductase (EC 1.5.1.2, 1.5.99.8), encoded by CDV25_RS07090.
- Flavin adenine dinucleotide oxidized + L-proline -> 1-Pyrroline-5-carboxylate + Flavin adenine dinucleotide reduced + proton in the cytoplasm. Proline Dehydrogenase (EC 1.5.-.-, 1.5.99.8), encoded by CDV25_RS08880.
- trans-4-hydroxy-L-proline + Flavin adenine dinucleotide oxidized <-> L-1-Pyrroline-3-hydroxy-5-carboxylate + Flavin adenine dinucleotide reduced + proton in the cytoplasm. Proline dehydrogenase (trans-4-Hydroxy-L-proline) (EC 1.5.99.8), encoded by CDV25_RS08880.
- Water + 2 proton + Urea -> Carbon dioxide + 2 Ammonium in the cytoplasm. urease (EC 3.5.1.5), encoded by (CDV25_RS07970 and CDV25_RS07970 and CDV25_RS07965) or (CDV25_RS07945 and CDV25_RS07940 and CDV25_RS07950 and CDV25_RS07955).